Organism: Pontibacter ramchanderi. Proteins placed by automatic annotation (unreviewed entries).

Sub-pathway: L-homocysteine from S-adenosyl-L-homocysteine
Step 1 of 1: adenosylhomocysteinase (EC 3.13.2.1). Genes: ahcY (BD749_1902, A0A2N3UBK9)
  S-adenosyl-L-homocysteine + H2O = L-homocysteine + adenosine [RHEA:21708]

Pathway: L-homocysteine biosynthesis (amino-acid biosynthesis) in Pontibacter ramchanderi.
